Organism: Lomentospora prolificans. Proteins placed by automatic annotation (unreviewed entries).

Sub-pathway: (S)-allantoin from urate
Step 1 of 3: factor independent urate hydroxylase (EC 1.7.3.3). Genes: jhhlp_000071 (A0A2N3NLI2)
  urate + O2 + H2O = 5-hydroxyisourate + H2O2 [RHEA:21368]

Pathway: urate degradation (purine metabolism) in Lomentospora prolificans.
